A KEGG organism pathway
Organism: Microcoleus vaginatus (Prokaryotes > Bacteria > Cyanobacteriota > Microcoleus)
Projected from a reference pathway through KEGG orthologs, so not all of it need apply to this organism.

Reactions:
2,5-Dichloro-carboxymethylenebut-2-en-4-olide => 2,5-Dichloro-4-oxohex-2-enedioate. 2,5-Dichloro-carboxymethylenebut-2-en-4-olide + H2O <=> 2,5-Dichloro-4-oxohex-2-enedioate (R06835, EC 3.1.1.45). Catalysed by carboxymethylenebutenolidase: D0A34_27270, D0A34_11355.
cis-2-Chloro-4-carboxymethylenebut-2-en-1,4-olide => 2-Chloromaleylacetate. cis-2-Chloro-4-carboxymethylenebut-2-en-1,4-olide + H2O <=> 2-Chloromaleylacetate (R05511, EC 3.1.1.45). Catalysed by carboxymethylenebutenolidase: D0A34_27270, D0A34_11355.
trans-4-Carboxymethylenebut-2-en-4-olide => 2-Maleylacetate. trans-4-Carboxymethylenebut-2-en-4-olide + H2O <=> 2-Maleylacetate (R06838, EC 3.1.1.45). Catalysed by carboxymethylenebutenolidase: D0A34_27270, D0A34_11355.
cis-4-Carboxymethylenebut-2-en-4-olide => 2-Maleylacetate. cis-4-Carboxymethylenebut-2-en-4-olide + H2O <=> 2-Maleylacetate (R03893, EC 3.1.1.45). Catalysed by carboxymethylenebutenolidase: D0A34_27270, D0A34_11355.
Protoanemonin => cis-Acetylacrylate. Protoanemonin + H2O <=> cis-Acetylacrylate (R05510, EC 3.1.1.45). Catalysed by carboxymethylenebutenolidase: D0A34_27270, D0A34_11355.
2,3,5-Trichlorodienelactone => 2,3,5-Trichloromaleylacetate. 2,3,5-Trichlorodienelactone + H2O <=> 2,3,5-Trichloromaleylacetate (R09136, EC 3.1.1.45). Catalysed by carboxymethylenebutenolidase: D0A34_27270, D0A34_11355.

Name of this pathway: Chlorocyclohexane and chlorobenzene degradation - Microcoleus vaginatus
KEGG pathway mvag00361
Class: Metabolism > Xenobiotics biodegradation and metabolism
